Organism: Oropetium thomaeum
Source: MapMan bin assignment (PLAZA 5.0)

Genes assigned to this bin (1):
- Ot_Chr7_g13422

MapMan bin: Protein biosynthesis > ribosome biogenesis > large ribosomal subunit (LSU) > LSU processome > pre-60S ribosomal subunit nuclear assembly > assembly factor (NSA1)
Identifier: 17.1.2.2.1.3
Parent bin: Protein biosynthesis > ribosome biogenesis > large ribosomal subunit (LSU) > LSU processome > pre-60S ribosomal subunit nuclear assembly
